Clusters of the STRING functional association network
Organism: Sorghum bicolor

Stimuli-sensing channels, and Basic leucine-zipper C terminal: A0A1B6PB90, A0A1B6PBE6, A0A1B6PBI7, A0A1B6PDV6, A0A1B6PQ56, A0A1B6Q9E3, A0A1W0VSU6, A0A1Z5R4R5, A0A1Z5R4W3, A0A1Z5R4X2, A0A1Z5R5P3, A0A1Z5R5Q3, A0A1Z5S4C4, A0A1Z5S5Y8, A0A1Z5SBF0, C5WS93_SORBI, C5WX70_SORBI, C5XPI5_SORBI, C5YPS7_SORBI, C5YS85_SORBI
Stimuli-sensing channels, and Basic leucine-zipper C terminal: A0A1B6PBE6, A0A1B6PBI7, A0A1B6PDV6, A0A1B6PQ56, A0A1B6Q9E3, A0A1W0VSU6, A0A1Z5R4R5, A0A1Z5R4X2, A0A1Z5R5Q3, A0A1Z5SBF0, C5WS93_SORBI, C5WX70_SORBI, C5XPI5_SORBI, C5YPS7_SORBI, C5YS85_SORBI
Mixed, incl. Basic leucine-zipper C terminal, and IgE binding: A0A1B6PBE6, A0A1B6PBI7, A0A1B6PDV6, A0A1B6Q9E3, A0A1W0VSU6, A0A1Z5SBF0, C5WS93_SORBI, C5WX70_SORBI, C5XPI5_SORBI, C5YPS7_SORBI
Mixed, incl. Basic leucine-zipper C terminal, and IgE binding: A0A1B6PBI7, A0A1W0VSU6, C5WX70_SORBI, C5XPI5_SORBI, C5YPS7_SORBI
Mixed, incl. Basic leucine-zipper C terminal, and Basic helix-loop-helix (bHLH) transcription factors ALC-like, plant: A0A1B6PBE6, A0A1B6PDV6, A0A1B6Q9E3, A0A1Z5SBF0, C5WS93_SORBI
Mixed, incl. PAP_fibrillin, and Protein CURVATURE THYLAKOID 1: A0A194YRF9, A0A194YSD1, A0A194YSN3, A0A1B6PF50, A0A1B6PFR8, A0A1B6PHU2, A0A1B6PNM9, A0A1B6Q8E9, A0A1B6QCJ0, A0A1B6QCU9, A0A1B6QII6, A0A1B6QM85, A0A1B6QQN3, A0A1W0W4W5, A0A1Z5R2V4, A0A1Z5RFJ0, A0A1Z5RIY5, A0A1Z5SAF4, C5WMH4_SORBI, C5WNX4_SORBI, C5WQR6_SORBI, C5WRT7_SORBI, C5WUL7_SORBI, C5WVU0_SORBI, C5WVY3_SORBI, C5WW46_SORBI, C5WWA4_SORBI, C5WWN2_SORBI, C5WWV6_SORBI, C5X2Z5_SORBI, C5X5U6_SORBI, C5X7U1_SORBI, C5XB59_SORBI, C5XBJ0_SORBI, C5XET6_SORBI, C5XHW3_SORBI, C5XK23_SORBI, C5XMI5_SORBI, C5XSW5_SORBI, C5XZG6_SORBI, C5Y000_SORBI, C5Y5G7_SORBI, C5Y9P8_SORBI, C5YA00_SORBI, C5YAK9_SORBI, C5YE56_SORBI, C5YFJ8_SORBI, C5YGD3_SORBI, C5YL53_SORBI, C5YPB8_SORBI, C5YRL8_SORBI, C5YZG9_SORBI, C5Z044_SORBI, C5Z6H7_SORBI, C5Z843_SORBI
Mixed, incl. Protein CURVATURE THYLAKOID 1, and Protein CHAPERONE-LIKE PROTEIN OF POR1-like: A0A194YRF9, A0A194YSD1, A0A194YSN3, A0A1B6PF50, A0A1B6PFR8, A0A1B6PHU2, A0A1B6PNM9, A0A1B6Q8E9, A0A1B6QCU9, A0A1B6QII6, A0A1B6QM85, A0A1B6QQN3, A0A1W0W4W5, A0A1Z5R2V4, A0A1Z5RIY5, A0A1Z5SAF4, C5WMH4_SORBI, C5WNX4_SORBI, C5WRT7_SORBI, C5WUL7_SORBI, C5WVU0_SORBI, C5WVY3_SORBI, C5WW46_SORBI, C5WWV6_SORBI, C5X2Z5_SORBI, C5X5U6_SORBI, C5X7U1_SORBI, C5XB59_SORBI, C5XBJ0_SORBI, C5XET6_SORBI, C5XHW3_SORBI, C5XK23_SORBI, C5XMI5_SORBI, C5XZG6_SORBI, C5Y000_SORBI, C5Y9P8_SORBI, C5YAK9_SORBI, C5YL53_SORBI, C5YPB8_SORBI, C5YZG9_SORBI, C5Z044_SORBI, C5Z6H7_SORBI, C5Z843_SORBI
Mixed, incl. Protein CURVATURE THYLAKOID 1, and Protein CHAPERONE-LIKE PROTEIN OF POR1-like: A0A194YRF9, A0A194YSD1, A0A194YSN3, A0A1B6PF50, A0A1B6PFR8, A0A1B6PHU2, A0A1B6QCU9, A0A1B6QII6, A0A1B6QM85, A0A1B6QQN3, A0A1W0W4W5, A0A1Z5R2V4, A0A1Z5SAF4, C5WMH4_SORBI, C5WNX4_SORBI, C5WRT7_SORBI, C5WVY3_SORBI, C5WW46_SORBI, C5WWV6_SORBI, C5X2Z5_SORBI, C5X5U6_SORBI, C5X7U1_SORBI, C5XBJ0_SORBI, C5XET6_SORBI, C5XZG6_SORBI, C5Y000_SORBI, C5Y9P8_SORBI, C5YAK9_SORBI, C5YL53_SORBI, C5YPB8_SORBI, C5YZG9_SORBI, C5Z6H7_SORBI, C5Z843_SORBI
Mixed, incl. Protein CURVATURE THYLAKOID 1, and Protein CHAPERONE-LIKE PROTEIN OF POR1-like: A0A194YRF9, A0A194YSD1, A0A194YSN3, A0A1B6PF50, A0A1B6QM85, A0A1B6QQN3, A0A1W0W4W5, A0A1Z5R2V4, A0A1Z5SAF4, C5WMH4_SORBI, C5WNX4_SORBI, C5WVY3_SORBI, C5WWV6_SORBI, C5X2Z5_SORBI, C5X5U6_SORBI, C5X7U1_SORBI, C5XBJ0_SORBI, C5XET6_SORBI, C5XZG6_SORBI, C5Y000_SORBI, C5Y9P8_SORBI, C5YL53_SORBI, C5YPB8_SORBI, C5Z6H7_SORBI, C5Z843_SORBI
Mixed, incl. Protein CURVATURE THYLAKOID 1, and Protein CHAPERONE-LIKE PROTEIN OF POR1-like: A0A194YRF9, A0A194YSD1, A0A194YSN3, A0A1B6PF50, A0A1B6QQN3, A0A1W0W4W5, A0A1Z5R2V4, A0A1Z5SAF4, C5WMH4_SORBI, C5WVY3_SORBI, C5X2Z5_SORBI, C5XBJ0_SORBI, C5XET6_SORBI, C5Y000_SORBI, C5Y9P8_SORBI, C5YL53_SORBI, C5Z6H7_SORBI, C5Z843_SORBI
Mixed, incl. Protein CURVATURE THYLAKOID 1, and CP12 domain: A0A194YRF9, A0A194YSD1, A0A194YSN3, A0A1B6QQN3, A0A1Z5R2V4, A0A1Z5SAF4, C5WMH4_SORBI, C5WVY3_SORBI, C5Y000_SORBI, C5Y9P8_SORBI, C5YL53_SORBI, C5Z6H7_SORBI, C5Z843_SORBI
Mixed, incl. CP12 domain, and Chloroplast import apparatus Tic20-like: A0A194YSN3, C5WVY3_SORBI, C5Y9P8_SORBI, C5Z6H7_SORBI, C5Z843_SORBI
Protein CHAPERONE-LIKE PROTEIN OF POR1-like , and Membrane bending: A0A194YRF9, A0A1B6QQN3, A0A1Z5R2V4, A0A1Z5SAF4, C5Y000_SORBI, C5YL53_SORBI
PAM68-like, and Protein of unknown function DUF1517: A0A1B6QM85, C5WNX4_SORBI, C5WWV6_SORBI, C5X7U1_SORBI, C5YPB8_SORBI
Mixed, incl. Ribulose bisphosphate carboxylase complex assembly, and Chlororespiratory reduction 6: A0A1B6PFR8, A0A1B6PHU2, A0A1B6QCU9, A0A1B6QII6, C5WRT7_SORBI, C5WW46_SORBI, C5YAK9_SORBI, C5YZG9_SORBI
Processing of Intronless Pre-mRNAs: A0A1B6PAU9, A0A1B6PQE2, A0A1B6QIE2, A0A1Z5SBI2, C5XNS1_SORBI, C5XY22_SORBI, C5YAN4_SORBI, C5YI06_SORBI, C5Z8U1_SORBI, 170F8.2
CCB3/YggT, and Alanine racemase, N-terminal: A0A1B6Q8E9, C5WVU0_SORBI, C5XB59_SORBI, C5XHW3_SORBI, C5XK23_SORBI, C5Z044_SORBI
Antisense RNA metabolic process, and Cleavage stimulation factor subunit 2, hinge domain: A0A1B6PAU9, A0A1B6PQE2, A0A1Z5SBI2, C5Z8U1_SORBI, 170F8.2
PAP_fibrillin: C5WQR6_SORBI, C5Y5G7_SORBI, C5YA00_SORBI, C5YFJ8_SORBI, C5YGD3_SORBI
Mixed, incl. Short-chain carboxylesterase activity, and Nickel cation binding: A0A194YHM6, A0A1B6P9Z7, A0A1B6PP50, A0A1B6Q3J4, A0A1B6QDJ7, A0A1B6QE26, A0A1B6QGN5, A0A1W0VR99, A0A1W0W0P0, A0A1W0W270, A0A1Z5RF98, A0A1Z5RL17, C5WNS2_SORBI, C5WQQ9_SORBI, C5X799_SORBI, C5XF24_SORBI, C5XKI9_SORBI, C5XNN1_SORBI, C5XR91_SORBI, C5XUC9_SORBI, C5Y8Z2_SORBI, C5YLB2_SORBI, C5YR14_SORBI, C5YYN0_SORBI, 131L1.11
Mixed, incl. Short-chain carboxylesterase activity, and Diacylglycerol acyltransferase: A0A1B6PP50, A0A1B6Q3J4, A0A1B6QDJ7, A0A1B6QGN5, A0A1W0VR99, A0A1W0W0P0, A0A1Z5RF98, C5WNS2_SORBI, C5XKI9_SORBI, C5XNN1_SORBI, C5XR91_SORBI, C5XUC9_SORBI, C5YYN0_SORBI
Mixed, incl. Diacylglycerol acyltransferase, and Phosphatidylinositol phosphate 4-phosphatase activity: A0A1B6Q3J4, A0A1B6QDJ7, A0A1B6QGN5, A0A1W0VR99, A0A1Z5RF98, C5YYN0_SORBI
Mixed, incl. Nickel cation binding, and Mitochondrial glycoprotein: A0A194YHM6, A0A1B6P9Z7, A0A1B6QE26, A0A1W0W270, A0A1Z5RL17, C5WQQ9_SORBI, C5X799_SORBI, C5XF24_SORBI, C5Y8Z2_SORBI, C5YLB2_SORBI, C5YR14_SORBI, 131L1.11
Mixed, incl. Mitochondrial glycoprotein, and Protein EXORDIUM-like: C5WQQ9_SORBI, C5XF24_SORBI, C5Y8Z2_SORBI, C5YLB2_SORBI, 131L1.11
Mixed, incl. SOUL heme-binding protein, and Uncharacterized conserved protein (DUF2358): A0A194YQ67, A0A1B6Q240, A0A1W0VXH9, A0A1W0W0G3, C5XCT0_SORBI, C5YEG5_SORBI, C5Z5K1_SORBI
Mixed, incl. PGR5-like protein 1, and Superoxide-generating NADPH oxidase activity: A0A1B6P657, A0A1B6PGN7, A0A1B6PN50, A0A1B6PNY2, A0A1B6Q8B0, A0A1B6QAN2, A0A1B6QGN6, A0A1W0VQZ5, A0A1W0W474, A0A1Z5RAS2, A0A1Z5RKE0, C5WXM4_SORBI, C5XGG8_SORBI, C5XJD3_SORBI, C5XNZ0_SORBI, C5XWD7_SORBI, C5XWM4_SORBI, C5YA20_SORBI, C5YBV9_SORBI, C5YJJ5_SORBI, C5YMP9_SORBI, C5YZG8_SORBI
Mixed, incl. PGR5-like protein 1, and Superoxide-generating NADPH oxidase activity: A0A1B6P657, A0A1B6PGN7, A0A1B6PNY2, A0A1B6Q8B0, A0A1B6QAN2, A0A1B6QGN6, A0A1W0VQZ5, A0A1W0W474, A0A1Z5RAS2, A0A1Z5RKE0, C5WXM4_SORBI, C5XNZ0_SORBI, C5XWM4_SORBI, C5YA20_SORBI, C5YBV9_SORBI, C5YMP9_SORBI, C5YZG8_SORBI
Mixed, incl. Triose-phosphate:phosphate antiporter activity, and PGR5-like protein 1: A0A1B6PGN7, A0A1B6Q8B0, A0A1B6QAN2, A0A1B6QGN6, A0A1W0W474, A0A1Z5RAS2, C5WXM4_SORBI, C5XWM4_SORBI, C5YBV9_SORBI, C5YZG8_SORBI
PGR5-like protein 1, and Beta-carotene isomerase D27-like: A0A1B6PGN7, A0A1B6Q8B0, A0A1B6QAN2, A0A1B6QGN6, C5YZG8_SORBI
Mixed, incl. Superoxide-generating NADPH oxidase activity, and NADPH dehydrogenase activity: A0A1B6P657, A0A1B6PNY2, A0A1W0VQZ5, A0A1Z5RKE0, C5XNZ0_SORBI, C5YA20_SORBI, C5YMP9_SORBI
BT1 family, and Protein ENHANCED DISEASE RESISTANCE 2-like: A0A1B6PFG8, A0A1B6Q998, A0A1B6QCK6, A0A1W0VUQ0, A0A1W0W1J2, C5WX86_SORBI, C5X342_SORBI, C5X417_SORBI, C5XMQ8_SORBI, C5Y2M6_SORBI, C5YAV4_SORBI, C5YBI4_SORBI, C5YUK1_SORBI, C5YXH2_SORBI, C5Z5U9_SORBI
BT1 family: A0A1B6Q998, A0A1B6QCK6, C5WX86_SORBI, C5XMQ8_SORBI, C5YBI4_SORBI, C5YUK1_SORBI
Mixed, incl. Protein ENHANCED DISEASE RESISTANCE 2-like, and Programmed cell death protein 4: A0A1B6PFG8, A0A1W0VUQ0, A0A1W0W1J2, C5X342_SORBI, C5X417_SORBI, C5YAV4_SORBI
Mixed, incl. TMEM14 family, and Aspartic peptidase A1 family: A0A194YPH9, A0A194YPL7, A0A194YS71, A0A1B6PG44, A0A1B6PHS9, A0A1B6PJ07, A0A1B6PLU4, A0A1B6PNA9, A0A1B6Q6G6, A0A1B6Q8A1, A0A1B6Q8K5, A0A1B6QEI9, A0A1B6QEJ9, A0A1B6QGR0, A0A1B6QJQ6, A0A1B6QJX5, A0A1B6QNU0, A0A1W0VVU1, A0A1W0W3F5, A0A1W0W640, A0A1Z5RB73, A0A1Z5S6A0, C5WYB7_SORBI, C5X0L5_SORBI, C5X3T3_SORBI, C5X3T4_SORBI, C5X470_SORBI, C5X8D6_SORBI, C5X8E9_SORBI, C5XA81_SORBI, C5XAF6_SORBI, C5XD58_SORBI, C5XNK4_SORBI, C5XPD9_SORBI, C5XPE3_SORBI, C5XQK0_SORBI, C5XRP3_SORBI, C5XSN6_SORBI, C5Y1T3_SORBI, C5Y7V1_SORBI, C5Y9G2_SORBI, C5YAB2_SORBI, C5YEG3_SORBI, C5YEV8_SORBI, C5YH92_SORBI, C5YJ77_SORBI, C5YPR6_SORBI, C5YWS1_SORBI, C5Z2M0_SORBI, C5Z5I0_SORBI, C5Z8M3_SORBI, C5Z965_SORBI
Mixed, incl. Aspartic peptidase A1 family, and Protein of unknown function DUF3755: A0A194YPH9, A0A194YPL7, A0A194YS71, A0A1B6PHS9, A0A1B6PJ07, A0A1B6PLU4, A0A1B6Q6G6, A0A1B6Q8A1, A0A1B6Q8K5, A0A1B6QGR0, A0A1B6QJX5, A0A1B6QNU0, A0A1W0VVU1, A0A1W0W640, C5X0L5_SORBI, C5X3T3_SORBI, C5X3T4_SORBI, C5X470_SORBI, C5X8D6_SORBI, C5X8E9_SORBI, C5XD58_SORBI, C5XNK4_SORBI, C5XPD9_SORBI, C5XPE3_SORBI, C5XQK0_SORBI, C5XRP3_SORBI, C5YH92_SORBI, C5YJ77_SORBI, C5YWS1_SORBI, C5Z2M0_SORBI, C5Z5I0_SORBI, C5Z8M3_SORBI, C5Z965_SORBI
Mixed, incl. Eukaryotic aspartyl protease, and Pepsin-like domain, plant: A0A194YPH9, A0A1B6PJ07, A0A1B6Q6G6, A0A1B6Q8A1, A0A1B6Q8K5, C5X3T3_SORBI, C5X3T4_SORBI, C5X470_SORBI, C5X8D6_SORBI, C5X8E9_SORBI, C5XD58_SORBI, C5XPD9_SORBI, C5XPE3_SORBI, C5XRP3_SORBI, C5YH92_SORBI, C5YWS1_SORBI, C5Z8M3_SORBI, C5Z965_SORBI
Mixed, incl. Surfactant metabolism, and Negative regulation of growth: A0A194YPH9, A0A1B6Q8K5, C5X8E9_SORBI, C5XD58_SORBI, C5YWS1_SORBI
Phosphatidylinositol 3- and 4-kinase, and Eukaryotic aspartyl protease: A0A1B6Q8A1, C5X3T3_SORBI, C5XRP3_SORBI, C5YH92_SORBI, C5Z8M3_SORBI
Mixed, incl. Protein of unknown function DUF3755, and Low-temperature-induced 78kDa/65kDa: A0A194YS71, A0A1B6PHS9, A0A1B6PLU4, A0A1B6QGR0, A0A1B6QJX5, A0A1B6QNU0, A0A1W0W640, C5X0L5_SORBI, C5XNK4_SORBI, C5XQK0_SORBI, C5Z5I0_SORBI
Mixed, incl. Peptidyl-lysine dimethylation, and Methyltransferase domain: A0A1B6QGR0, A0A1W0W640, C5X0L5_SORBI, C5XQK0_SORBI, C5Z5I0_SORBI
